One subsystem of EMBL GEMs Polynucleobacter cosmopolitanus MWH MoIso2, a genome-scale metabolic model of Polynucleobacter cosmopolitanus MWH MoIso2: 7 reactions and 6 genes.
The model file names no subsystems; reactions are grouped by the subsystem or pathway that their identifiers have in BiGG, VMH, KEGG or MetaCyc, so a group may be only a fragment of its pathway.

- L-Alanine <-> D-Alanine in the cytosol. Alanine racemase (EC 5.1.1.1), encoded by WP_089516431.1.
- 2-Oxoglutarate + L-Alanine <-> L-Glutamate + Pyruvate in the cytosol. L-alanine transaminase (EC 2.6.1.2), encoded by WP_089516683.1.
- 2-Oxoglutarate + L-Aspartate <-> L-Glutamate + Oxaloacetate in the cytosol. Aspartate transaminase (EC 2.6.1.1), encoded by WP_089515887.1.
- 4-Phospho-L-aspartate + H+ + NADPH -> L-Aspartate 4-semialdehyde + NADP+ + Phosphate in the cytosol. Aspartate semialdehyde dehydrogenase  irreversible (EC 1.2.1.11), encoded by WP_089515853.1.
- L-Asparagine + H2O -> L-Aspartate + Ammonium in the cytosol. L-asparaginase (EC 3.5.1.38), encoded by WP_089516506.1.
- L-Aspartate + H2O + O2 -> Hydrogen peroxide + Ammonium + Oxaloacetate in the cytosol. L-aspartate oxidase (EC 1.4.3.2), encoded by WP_089516396.1.
- L-Asparagine + H2O -> L-Aspartate + Ammonium in the periplasm. L-asparaginase (EC 3.5.1.38), encoded by WP_089516506.1.

Genes: WP_089516431.1, WP_089516683.1, WP_089515853.1, WP_089516506.1, WP_089516396.1, WP_089515887.1

Subsystem: Alanine and Aspartate Metabolism